Organism: Platysternon megacephalum. Proteins placed by automatic annotation (unreviewed entries).

Member: biliverdin reductase (EC 1.3.1.24). Genes: DR999_PMT14359 (A0A4D9E4T5)
  (4Z,15Z)-bilirubin IXalpha + NAD(+) = biliverdin IXalpha + NADH + H(+) [RHEA:15797]
  (4Z,15Z)-bilirubin IXalpha + NADP(+) = biliverdin IXalpha + NADPH + H(+) [RHEA:15793]

Pathway: protoheme degradation (porphyrin-containing compound metabolism) in Platysternon megacephalum.
